GMP biosynthesis in Marihabitans asiaticum

Class: Purine metabolism. Proteins placed by automatic annotation (unreviewed entries).

Sub-pathway: GMP from XMP (L-Gln route)
Step 1 of 1: GMP synthase (glutamine-hydrolyzing) (EC 6.3.5.2). Genes: guaA (FB557_1059, A0A560WDM2)
  XMP + L-glutamine + ATP + H2O = GMP + L-glutamate + AMP + diphosphate + 2 H(+) [RHEA:11680]
